Target: Actn4
Organism: Rattus norvegicus (translated from human by orthology)
Identifier: Q9QXQ0
Protein name: Alpha-actinin-4

Regulation collected from pathway and interaction resources:
A0A0G2K8Y1 acts on Actn4 [PhosphoPoint, SPIKE; PMID 14743216, 17145710]
Camk2g acts on Actn4 [HPRD, PhosphoPoint, SPIKE; PMID 11160423, 16713569]
Ripk3 acts on Actn4 [PhosphoPoint, SPIKE; PMID 14743216, 17145710]
A6IKR9 acts on Actn4 [HPRD, PhosphoPoint; PMID 11160423]
Camk2a acts on Actn4 [HPRD, PhosphoPoint; PMID 11160423]
Ptk2 activates (majority of sources) or inhibits Actn4 [SIGNOR, Wang, iPTMnet; PMID 23454549]
Signalling regulators without a cited paper, each activates Actn4: A0A8I5Y5L2, Rhoa [Wang]
A0A0G2JSI8 regulates transcription of Actn4 [HTRIdb; PMID 20610535]
A0A8I5ZS13 represses transcription of Actn4 [TRRUST; PMID 16980305]
Phosphorylation at Tyr4 by Ptk2 [SIGNOR; PMID 23454549]
Phosphorylation at Tyr31 by Ptk2 [SIGNOR; PMID 23454549]; Ptk2 [SIGNOR; PMID 23454549]
Phosphorylation at Tyr265 by Ptk2 [SIGNOR; PMID 23454549]; Ptk2 [SIGNOR; PMID 23454549]
Binding partners, no direction known: A0A0G2JZ11 [HPRD, SPIKE; PMID 16189514, 16713569]; A0A8I6GBI7 [HPRD, Lit-BM-17, SPIKE; PMID 11739652, 16713569]; A6I7K0 [HPRD, Lit-BM-17, SPIKE; PMID 10673389, 15772161, 16713569]; A6IAP1 [HPRD, SPIKE; PMID 10915794, 16713569]; A6JCC7 [HINT, IntAct; PMID 22662192, 26496610]; Actb [KEGG, Wang]; Actc1 [HPRD, SPIKE; PMID 12042308, 16713569]; Actn3 [HPRD, HuRI, InnateDB; PMID 10656685, 25416956]; Actn4 [HINT, NetPath; PMID 18164029, 22351778, 18215660]; Adora2a [HPRD, SPIKE; PMID 12837758, 16713569]; Cdh1 [Lit-BM-17, SPIKE; PMID 16212417, 17145710]; Coil [HPRD, SPIKE; PMID 16713569]; Ctnna1 [KEGG, Wang]; Ctnnb1 [IntAct, Lit-BM-17; PMID 16204054, 25241761]; Egfr [HINT, Lit-BM-17; PMID 24658140, 25402006]; Fn1 [Lit-BM-17, Wang; PMID 19738201]; Gsn [HPRD, SPIKE; PMID 11733011, 16713569]; Hgs [BioGRID, Lit-BM-17; PMID 26819309, 15772161]; Itgb1 [HPRD, SPIKE, Wang; PMID 2116421, 16713569]; Magi1 [HPRD, KEGG, LMPID, SPIKE, Wang; PMID 12042308, 16713569]; Micall2 [HuRI, KEGG]; Myoz2 [HINT, HPRD, HuRI, InnateDB, IntAct, SPIKE; PMID 25910212, 26871637, 16189514, 25416956, 19447967, 32296183, 16713569]; Neb [HPRD, SPIKE; PMID 11882289, 16713569]; Nherf2 [HPRD, SPIKE; PMID 11948184, 16713569]; Pdlim1 [HINT, HPRD, IntAct, SPIKE; PMID 10753915, 33961781, 35271311, 16189514, 29892012, 16713569]; Pikfyve [KEGG, Wang]; Rela [NetPath, SPIKE; PMID 18215660]; Sacs [HPRD, SPIKE; PMID 16713569]; Ssx2ip [KEGG, Wang]; Usp6nl [HPRD, SPIKE; PMID 15152255, 16713569]
Binding partners, no direction known: Vcl [HINT, KEGG, Wang; PMID 15988023]; Zyx [KEGG, Wang]